1-deoxy-D-xylulose 5-phosphate biosynthesis in Shouchella lonarensis

Class: Metabolic intermediate biosynthesis. Proteins placed by automatic annotation (unreviewed entries).

Sub-pathway: 1-deoxy-D-xylulose 5-phosphate from D-glyceraldehyde 3-phosphate and pyruvate
Step 1 of 1: 1-deoxy-D-xylulose-5-phosphate synthase (EC 2.2.1.7). Genes: dxs (SAMN05421737_10538, A0A1G6IET0)
  D-glyceraldehyde 3-phosphate + pyruvate + H(+) = 1-deoxy-D-xylulose 5-phosphate + CO2 [RHEA:12605]
